MapMan bin: Cell wall organisation > cell wall proteins > expansin activities > alpha-like-class expansin
Species: Salvia bowleyana
Database: MapMan bin assignment (PLAZA 5.0)
Identifier: 21.4.2.2
Parent bin: Cell wall organisation > cell wall proteins > expansin activities

Genes assigned to this bin (1):
- SalBow1G4123
